Lipid metabolism > glycerolipid biosynthesis > phosphatidate > plastidial phosphatidate biosynthesis > glycerol-3-phosphate acyltransferase (ATS1)
Brachypodium distachyon, MapMan bin assignment (PLAZA 5.0)

Identifier: 5.2.1.1.2
Parent bin: Lipid metabolism > glycerolipid biosynthesis > phosphatidate > plastidial phosphatidate biosynthesis

Genes assigned to this bin (1):
- LOC100836787 (glycerol-3-phosphate acyltransferase, chloroplastic)
